# Vesicle trafficking > exocytic trafficking > Exocyst complex > component EXO84

Organism: Chenopodium quinoa
Source: MapMan bin assignment (PLAZA 5.0)

Genes assigned to this bin (6):
- AUR62026297
- AUR62026491
- LOC110687996 (exocyst complex component EXO84B-like)
- LOC110712122 (exocyst complex component EXO84C-like)
- LOC110726675 (exocyst complex component EXO84B-like)
- LOC110740297 (exocyst complex component EXO84C-like)

Identifier: 22.5.1.8
Parent bin: Vesicle trafficking > exocytic trafficking > Exocyst complex
